MapMan bin: Chromatin organisation > nucleosome remodeling > ISWI chromatin remodeling complexes > ISWI-CRA complex > component RINGLET/RLT
Species: Coffea canephora
Database: MapMan bin assignment (PLAZA 5.0)
Identifier: 12.4.2.3.1
Parent bin: Chromatin organisation > nucleosome remodeling > ISWI chromatin remodeling complexes > ISWI-CRA complex

Genes assigned to this bin (2):
- Cc02_g13850
- Cc05_g07750
